Lipoprotein biosynthesis (diacylglyceryl transfer) in Mesorhizobium wenxiniae

Class: Protein modification. Proteins placed by automatic annotation (unreviewed entries).

Member: phosphatidylglycerol--prolipoprotein diacylglyceryl transferase (EC 2.5.1.145). Genes: lgt (CIT31_15080, A0A271KJR1)
  L-cysteinyl-[prolipoprotein] + a 1,2-diacyl-sn-glycero-3-phospho-(1'-sn-glycerol) = an S-1,2-diacyl-sn-glyceryl-L-cysteinyl-[prolipoprotein] + sn-glycerol 1-phosphate + H(+) [RHEA:56712]
